CDP-diacylglycerol biosynthesis in Alkalibacterium gilvum

Class: Phospholipid metabolism. Proteins placed by automatic annotation (unreviewed entries).

Sub-pathway: CDP-diacylglycerol from sn-glycerol 3-phosphate
Step 3 of 3: phosphatidate cytidylyltransferase (EC 2.7.7.41). Genes: SAMN04488113_101109 (A0A1H6RAZ3)
  a 1,2-diacyl-sn-glycero-3-phosphate + CTP + H(+) = a CDP-1,2-diacyl-sn-glycerol + diphosphate [RHEA:16229]
